# Monobactam biosynthesis - Micromonospora halotolerans
KEGG pathway mhaw00261
Organism: Micromonospora halotolerans (Prokaryotes > Bacteria > Actinomycetota > Micromonospora)
Genes are placed on KEGG's reference pathway by orthology. The organism may not use every step.
Class: Metabolism > Biosynthesis of other secondary metabolites

Monobactams are beta-lactam antibiotics containing a monocyclic beta-lactam nucleus, which is structurally different from penicillin and cephalosporin core structures with another fused ring. This diagram shows biosynthesis of nocardicin A, a naturally occurring monobactam, via the pentapeptide formed by condensation of L-4-hydroxyphenylglycine (L-pHPG), L-arginine and L-serine. Other naturally occurring monobactams are also shown but the biosynthetic pathway is not yet fully characterized. Sulfazecin and other 3-aminomonobactamic acid derivatives are derived from serine or threonine, and tabtoxinine-beta-lactam is a phytotoxin. Aztreonam, a synthetic monobactam originally isolated as SQ 26,180 from Chromobacterium violaceum, is the first clinically used monobactam.

Reactions:
L-4-Hydroxyphenylglycine + L-Arginine + L-Serine => Nocardicin G. 5 ATP + 3 L-4-Hydroxyphenylglycine + L-Arginine + L-Serine + H2O <=> 5 AMP + 5 Diphosphate + Nocardicin G + L-4-Hydroxyphenylglycyl-L-arginine (R10880). Catalysed by MbtH protein: RMN56_32150.
L-Aspartate => 4-Phospho-L-aspartate. ATP + L-Aspartate <=> ADP + 4-Phospho-L-aspartate (R00480, EC 2.7.2.4). Catalysed by aspartate kinase: RMN56_12955.
Sulfate => Adenylyl sulfate. ATP + Sulfate <=> Diphosphate + Adenylyl sulfate (R00529, EC 2.7.7.4). Catalysed by sulfate adenylyltransferase subunit 1: cysN (RMN56_07885); sulfate adenylyltransferase subunit 2: cysD (RMN56_07890); sulfate adenylyltransferase: cysC (RMN56_16025).
Pyruvate + L-Aspartate 4-semialdehyde => (2S,4S)-4-Hydroxy-2,3,4,5-tetrahydrodipicolinate. L-Aspartate 4-semialdehyde + Pyruvate <=> (2S,4S)-4-Hydroxy-2,3,4,5-tetrahydrodipicolinate + H2O (R10147, EC 4.3.3.7). Catalysed by 4-hydroxy-tetrahydrodipicolinate synthase: RMN56_29410, dapA (RMN56_03900).
(2S,4S)-4-Hydroxy-2,3,4,5-tetrahydrodipicolinate => 2,3,4,5-Tetrahydrodipicolinate. 2,3,4,5-Tetrahydrodipicolinate + NAD+ + H2O <=> (2S,4S)-4-Hydroxy-2,3,4,5-tetrahydrodipicolinate + NADH + H+ (R04198, EC 1.17.1.8). Catalysed by 4-hydroxy-tetrahydrodipicolinate reductase: dapB (RMN56_03980).
(2S,4S)-4-Hydroxy-2,3,4,5-tetrahydrodipicolinate => 2,3,4,5-Tetrahydrodipicolinate. 2,3,4,5-Tetrahydrodipicolinate + NADP+ + H2O <=> (2S,4S)-4-Hydroxy-2,3,4,5-tetrahydrodipicolinate + NADPH + H+ (R04199, EC 1.17.1.8). Catalysed by 4-hydroxy-tetrahydrodipicolinate reductase: dapB.
L-Tyrosine + 4-Hydroxyphenylglyoxylate => L-4-Hydroxyphenylglycine + 3-(4-Hydroxyphenyl)pyruvate. 4-Hydroxyphenylglyoxylate + L-Tyrosine <=> L-4-Hydroxyphenylglycine + 3-(4-Hydroxyphenyl)pyruvate (R06626, EC 2.6.1.103). Catalysed by (S)-3,5-dihydroxyphenylglycine transaminase: RMN56_24535.
3-(4-Hydroxyphenyl)pyruvate => (S)-4-Hydroxymandelate. 3-(4-Hydroxyphenyl)pyruvate + Oxygen <=> (S)-4-Hydroxymandelate + CO2 (R06632, EC 1.13.11.46). Catalysed by 4-hydroxymandelate synthase: hppD (RMN56_24450).
(S)-4-Hydroxymandelate => 4-Hydroxyphenylglyoxylate. (S)-4-Hydroxymandelate + Oxygen <=> 4-Hydroxyphenylglyoxylate + Hydrogen peroxide (R06633, EC 1.1.3.46). Catalysed by 4-hydroxymandelate oxidase: RMN56_24530.

Other genes on the map:
RMN56_12960: aspartate-semialdehyde dehydrogenase [K00133; EC 1.2.1.11]
RMN56_17670: aspartate-semialdehyde dehydrogenase [K00133; EC 1.2.1.11]
